Pentose phosphate pathway in Granulicatella adiacens ATCC 49175

Class: Carbohydrate degradation. Proteins placed by automatic annotation (unreviewed entries).

Sub-pathway: D-ribose 5-phosphate from D-ribulose 5-phosphate (non-oxidative stage)
Step 1 of 1: ribose-5-phosphate isomerase (EC 5.3.1.6). Genes: rpiA (HMPREF0444_1466, C8NHS1)
  aldehydo-D-ribose 5-phosphate = D-ribulose 5-phosphate [RHEA:14657]

Sub-pathway: D-ribulose 5-phosphate from D-glucose 6-phosphate (oxidative stage)
Step 1 of 3: glucose-6-phosphate dehydrogenase (NADP(+)) (EC 1.1.1.49); glucose-6-phosphate dehydrogenase [NAD(P)(+)] (EC 1.1.1.363). Genes: zwf (HMPREF0444_0828, C8NFY3)
  D-glucose 6-phosphate + NADP(+) = 6-phospho-D-glucono-1,5-lactone + NADPH + H(+) [RHEA:15841]
Step 3 of 3: phosphogluconate dehydrogenase (NADP(+)-dependent, decarboxylating) (EC 1.1.1.44). Genes: gnd (HMPREF0444_0834, C8NFY9)
  6-phospho-D-gluconate + NADP(+) = D-ribulose 5-phosphate + CO2 + NADPH [RHEA:10116]
